Isopentenyl diphosphate biosynthesis via DXP pathway in Amblyomma aureolatum

Class: Isoprenoid biosynthesis. Proteins placed by automatic annotation (unreviewed entries).

Other members. Genes: A0A1E1XEX9
